Base excision repair - Cryptococcus neoformans var. grubii H99
KEGG pathway cng03410
Organism: Cryptococcus neoformans var. grubii H99 (Eukaryotes > Fungi > Basidiomycetes > Tremellomycetes)
The steps and any description are KEGG's general ones. This genome's genes are matched to them by orthology.
Only part of this genome's gene assignments is listed here.
Class: Genetic Information Processing > Replication and repair

[Genes]
CNAG_02160: hypothetical protein [K02330; EC 2.7.7.7, 4.2.99.-]
CNAG_06769: DNA polymerase gamma 1 [K02332; EC 2.7.7.7]
CNAG_03075: DNA polymerase delta subunit 3 [K03504]
CNAG_05388: formamidopyrimidine-DNA glycosylase [K10563; EC 3.2.2.23, 4.2.99.18]
CNAG_07539: replication factor C subunit 1 [K10754]
CNAG_01913: hypothetical protein [K10771; EC 3.1.11.2]
